Lysine biosynthesis - Desulfofustis limnaeus
KEGG pathway dlm00300
Organism: Desulfofustis limnaeus (Prokaryotes > Bacteria > Thermodesulfobacteriota > Desulfofustis)
The steps and any description are KEGG's general ones. This genome's genes are matched to them by orthology.
Class: Metabolism > Amino acid metabolism

## Lysine biosynthesis, DAP aminotransferase pathway, aspartate => lysine (module M00527, complete in this genome)
(1) L-Aspartate => 4-Phospho-L-aspartate. ATP + L-Aspartate <=> ADP + 4-Phospho-L-aspartate (R00480, EC 2.7.2.4). Catalysed by aspartate kinase: DPPLL_25690, DPPLL_26400.
(2) 4-Phospho-L-aspartate => L-Aspartate 4-semialdehyde. L-Aspartate 4-semialdehyde + Orthophosphate + NADP+ <=> 4-Phospho-L-aspartate + NADPH + H+ (R02291, EC 1.2.1.11). Catalysed by aspartate-semialdehyde dehydrogenase: asd (DPPLL_11090).
(3) L-Aspartate 4-semialdehyde => (2S,4S)-4-Hydroxy-2,3,4,5-tetrahydrodipicolinate. L-Aspartate 4-semialdehyde + Pyruvate <=> (2S,4S)-4-Hydroxy-2,3,4,5-tetrahydrodipicolinate + H2O (R10147, EC 4.3.3.7). Catalysed by 4-hydroxy-tetrahydrodipicolinate synthase: DPPLL_06070, dapA (DPPLL_35380).
(4) (2S,4S)-4-Hydroxy-2,3,4,5-tetrahydrodipicolinate => 2,3,4,5-Tetrahydrodipicolinate. 2,3,4,5-Tetrahydrodipicolinate + NAD+ + H2O <=> (2S,4S)-4-Hydroxy-2,3,4,5-tetrahydrodipicolinate + NADH + H+ (R04198, EC 1.17.1.8). Catalysed by 4-hydroxy-tetrahydrodipicolinate reductase: dapB1 (DPPLL_35390). Alternatively: 2,3,4,5-Tetrahydrodipicolinate + NADP+ + H2O <=> (2S,4S)-4-Hydroxy-2,3,4,5-tetrahydrodipicolinate + NADPH + H+ (R04199, EC 1.17.1.8). Catalysed by 4-hydroxy-tetrahydrodipicolinate reductase: dapB1.
(5) 2,3,4,5-Tetrahydrodipicolinate <=> LL-2,6-Diaminoheptanedioate. LL-2,6-Diaminoheptanedioate + 2-Oxoglutarate <=> 2,3,4,5-Tetrahydrodipicolinate + L-Glutamate + H2O (R07613, EC 2.6.1.83). Catalysed by LL-diaminopimelate aminotransferase: DPPLL_15600.
(6) LL-2,6-Diaminoheptanedioate <=> meso-2,6-Diaminoheptanedioate (R02735, EC 5.1.1.7). Catalysed by diaminopimelate epimerase: dapF (DPPLL_35360).
(7) meso-2,6-Diaminoheptanedioate => L-Lysine. meso-2,6-Diaminoheptanedioate <=> L-Lysine + CO2 (R00451, EC 4.1.1.20). Catalysed by diaminopimelate decarboxylase: lysA (DPPLL_11530).

## Further reactions
  (R)-2-Hydroxybutane-1,2,4-tricarboxylate <=> (Z)-But-1-ene-1,2,4-tricarboxylate. (R)-2-Hydroxybutane-1,2,4-tricarboxylate <=> (Z)-But-1-ene-1,2,4-tricarboxylate + H2O (R03444, EC 4.2.1.114). Catalysed by methanogen homoaconitase large subunit: DPPLL_22760.
  (Z)-But-1-ene-1,2,4-tricarboxylate <=> Homoisocitrate. Homoisocitrate <=> (Z)-But-1-ene-1,2,4-tricarboxylate + H2O (R04371, EC 4.2.1.114). Catalysed by methanogen homoaconitase large subunit: DPPLL_22760.
  2-Oxoadipate <=> L-2-Aminoadipate. L-2-Aminoadipate + 2-Oxoglutarate <=> 2-Oxoadipate + L-Glutamate (R01939, EC 2.6.1.39). Catalysed by 2-aminoadipate transaminase: DPPLL_17950.
  N-Succinyl-2-L-amino-6-oxoheptanedioate <=> N-Succinyl-LL-2,6-diaminoheptanedioate. N-Succinyl-LL-2,6-diaminoheptanedioate + 2-Oxoglutarate <=> N-Succinyl-2-L-amino-6-oxoheptanedioate + L-Glutamate (R04475, EC 2.6.1.17). Catalysed by acetylornithine/N-succinyldiaminopimelate aminotransferase: argD (DPPLL_35310).
  meso-2,6-Diaminoheptanedioate => UDP-N-acetylmuramoyl-L-alanyl-gamma-D-glutamyl-meso-2,6-diaminopimelate. ATP + UDP-N-acetylmuramoyl-L-alanyl-D-glutamate + meso-2,6-Diaminoheptanedioate <=> ADP + Orthophosphate + UDP-N-acetylmuramoyl-L-alanyl-gamma-D-glutamyl-meso-2,6-diaminopimelate (R02788, EC 6.3.2.13). Catalysed by MurE/MurF fusion protein: murE (DPPLL_07230).
  UDP-N-acetylmuramoyl-L-alanyl-gamma-D-glutamyl-meso-2,6-diaminopimelate => UDP-N-acetylmuramoyl-L-alanyl-D-glutamyl-6-carboxy-L-lysyl-D-alanyl-D-alanine. ATP + UDP-N-acetylmuramoyl-L-alanyl-gamma-D-glutamyl-meso-2,6-diaminopimelate + D-Alanyl-D-alanine <=> ADP + Orthophosphate + UDP-N-acetylmuramoyl-L-alanyl-D-glutamyl-6-carboxy-L-lysyl-D-alanyl-D-alanine (R04617, EC 6.3.2.10). Catalysed by MurE/MurF fusion protein: murE.
  L-Homoserine <=> L-Aspartate 4-semialdehyde. L-Homoserine + NAD+ <=> L-Aspartate 4-semialdehyde + NADH + H+ (R01773, EC 1.1.1.3). Catalysed by homoserine dehydrogenase: hom (DPPLL_32010).
  L-Homoserine <=> L-Aspartate 4-semialdehyde. L-Homoserine + NADP+ <=> L-Aspartate 4-semialdehyde + NADPH + H+ (R01775, EC 1.1.1.3). Catalysed by homoserine dehydrogenase: hom.

## Compounds on the reference map, across all species
Acetyl-CoA; 2-Oxoglutarate; L-Lysine; L-Aspartate; L-Homoserine; 2-Oxoadipate; L-Aspartate 4-semialdehyde; N6-(L-1,3-Dicarboxypropyl)-L-lysine; LL-2,6-Diaminoheptanedioate; meso-2,6-Diaminoheptanedioate; L-2-Aminoadipate; (R)-2-Hydroxybutane-1,2,4-tricarboxylate; 4-Phospho-L-aspartate; L-2-Amino-6-oxoheptanedioate; 2,3,4,5-Tetrahydrodipicolinate; (Z)-But-1-ene-1,2,4-tricarboxylate; L-2-Aminoadipate 6-semialdehyde; N6-Acetyl-LL-2,6-diaminoheptanedioate; N-Succinyl-LL-2,6-diaminoheptanedioate; N-Succinyl-2-L-amino-6-oxoheptanedioate; UDP-N-acetylmuramoyl-L-alanyl-gamma-D-glutamyl-meso-2,6-diaminopimelate; UDP-N-acetylmuramoyl-L-alanyl-D-glutamyl-6-carboxy-L-lysyl-D-alanyl-D-alanine; alpha-Aminoadipoyl-S-acyl enzyme; N-Acetyl-L-2-amino-6-oxopimelate; L-2-Aminoadipate adenylate; Homoisocitrate; L-Pyrrolysine; LysW-gamma-L-alpha-aminoadipate; LysW-gamma-L-alpha-aminoadipyl 6-phosphate; LysW-gamma-L-alpha-aminoadipate 6-semialdehyde; LysW-gamma-L-lysine; (2S,4S)-4-Hydroxy-2,3,4,5-tetrahydrodipicolinate; (2R,3R)-3-Methylornithine; (2R,3R)-3-Methylornithinyl-N6-lysine; (2R,3R)-3-Methylglutamyl-5-semialdehyde-N6-lysine

## Modules complete in this genome
  Lysine biosynthesis, DAP aminotransferase pathway, aspartate => lysine (M00527)

## Related pathways
  Glycolysis / Gluconeogenesis; Citrate cycle (TCA cycle); Alanine, aspartate and glutamate metabolism; Glycine, serine and threonine metabolism; Lysine degradation; Peptidoglycan biosynthesis; Pyruvate metabolism
